Tenacibaculum sp. nBUS_03
=========================

Carbohydrate-active enzymes of this genome, by CAZy family (locus or protein name [GenBank protein]).
Taxonomy ID: 3395320
Lineage: cellular organisms; Bacteria; Pseudomonadati; FCB group; Bacteroidota/Chlorobiota group; Bacteroidota; Flavobacteriia; Flavobacteriales; Flavobacteriaceae; Tenacibaculum; unclassified Tenacibaculum
Glycoside Hydrolases (GH) in 21 proteins; GlycosylTransferases (GT) in 43 proteins; Polysaccharide Lyases (PL) in 1 proteins; Carbohydrate Esterases (CE) in 3 proteins; Carbohydrate-Binding Modules (CBM) in 9 proteins

GH3 (1): ACMFBB_18390 [XXK64744.1]
GH17 (1): ACMFBB_04780 (fragment) [XXK65882.1]
GH18 (1): ACMFBB_05040 [XXK65932.1]
GH18+CBM5+CBM73+GH18 (1): ACMFBB_19475 [XXK64952.1]
GH20 (1): ACMFBB_08905 [XXK66651.1]
GH23 (1): ACMFBB_06210 [XXK66147.1]
GH23+CBM50+CBM50 (1): ACMFBB_12190 [XXK63589.1]
GH25 (1): ACMFBB_19030 (fragment) [XXK64868.1]
GH73+CBM50 (1): ACMFBB_16200 [XXK64331.1]
GH92 (1): ACMFBB_12715 [XXK63692.1]
GH108 (1): ACMFBB_07730 [XXK66431.1]
GH109 (1): ACMFBB_06785 [XXK66252.1]
GH113 (1): ACMFBB_12870 [XXK63722.1]
GH166 (1): ACMFBB_09670 [XXK66785.1]
GH171 (1): ACMFBB_00345 [XXK65045.1]
GH191 (2): ACMFBB_15615 [XXK64221.1]; ACMFBB_15620 [XXK64222.1]
GHnc (2): ACMFBB_00025 (MltG) [XXK64984.1]; ACMFBB_11850 [XXK63527.1]
GT1 (2): ACMFBB_19590 [XXK64975.1]; ACMFBB_07655 (fragment) [XXK66416.1]
GT2 (15): ACMFBB_01880 [XXK65334.1]; ACMFBB_01810 [XXK65321.1]; ACMFBB_11125 [XXK63386.1]; ACMFBB_02130 [XXK65380.1]; ACMFBB_12845 [XXK63717.1]; ACMFBB_12840 [XXK63716.1]; ACMFBB_02985 [XXK65532.1]; ACMFBB_01865 (fragment) [XXK66861.1]; ACMFBB_03665 [XXK65666.1]; ACMFBB_03385 [XXK65610.1]; ACMFBB_06480 [XXK66195.1]; ACMFBB_09085 [XXK66684.1]; ACMFBB_17380 [XXK66933.1]; ACMFBB_09065 [XXK66680.1]; ACMFBB_10675 [XXK63304.1]
GT4 (14): ACMFBB_09070 [XXK66681.1]; ACMFBB_17375 [XXK64551.1]; ACMFBB_17950 [XXK64659.1]; ACMFBB_18455 (fragment) [XXK64756.1]; ACMFBB_11145 [XXK63390.1]; ACMFBB_18890 (BshA) [XXK64840.1]; ACMFBB_09660 (PelF) [XXK66783.1]; ACMFBB_01875 [XXK65333.1]; ACMFBB_18460 (fragment) [XXK64757.1]; ACMFBB_03655 [XXK65664.1]; ACMFBB_03635 [XXK65660.1]; ACMFBB_11135 [XXK63388.1]; ACMFBB_18450 (fragment) [XXK66940.1]; ACMFBB_03650 [XXK65663.1]
GT5 (1): ACMFBB_10790 (fragment) [XXK63327.1]
GT9 (1): ACMFBB_09975 [XXK66837.1]
GT19 (1): ACMFBB_09750 (LpxB) [XXK66793.1]
GT28 (1): ACMFBB_09580 (MurG) [XXK66769.1]
GT30 (1): ACMFBB_14655 [XXK64045.1]
GT51 (2): ACMFBB_03020 (PbpC) [XXK65538.1]; ACMFBB_12165 [XXK63584.1]
GT119 (2): ACMFBB_09465 (RodA) [XXK66750.1]; ACMFBB_09585 [XXK66770.1]
GTnc (3): ACMFBB_00375 [XXK65051.1]; ACMFBB_03640 [XXK65661.1]; ACMFBB_17035 [XXK64488.1]
PL6 (1): ACMFBB_01610 [XXK65283.1]
CE4 (1): ACMFBB_13700 [XXK63870.1]
CE11 (1): ACMFBB_01515 [XXK65264.1]
CE14 (1): ACMFBB_02885 (Bshb1) [XXK65513.1]
CBM5+CBM5+CBM5+GH19 (1): ACMFBB_05910 [XXK66105.1]
CBM5+GHnc+CBM5+CBM5 (1): ACMFBB_05905 [XXK66104.1]
CBM50 (2): ACMFBB_00850 [XXK65140.1]; ACMFBB_14330 (LysM) [XXK63984.1]
CBM50+CBM50 (1): ACMFBB_19480 [XXK64953.1]